Pathway: Fatty acid biosynthesis - Aceticella autotrophica
KEGG pathway aaut00061
Organism: Aceticella autotrophica (Prokaryotes > Bacteria > Clostridia > Aceticella)
The steps and any description are KEGG's general ones. This genome's genes are matched to them by orthology.
Only part of this genome's gene assignments is listed here.
Class: Metabolism > Lipid metabolism

Fatty acid biosynthesis, elongation (module M00083, complete in this genome):
Step 1: Acetyl-[acyl-carrier protein] + Malonyl-[acyl-carrier protein] => Acetoacetyl-[acp]. Acetyl-[acyl-carrier protein] + Malonyl-[acyl-carrier protein] <=> Acetoacetyl-[acp] + CO2 + Acyl-carrier protein (R04355, EC 2.3.1.179). Catalysed by 3-oxoacyl-[acyl-carrier-protein] synthase II: fabF (ACETAC_06925).
Step 2: Acetoacetyl-[acp] <=> (3R)-3-Hydroxybutanoyl-[acyl-carrier protein]. (3R)-3-Hydroxybutanoyl-[acyl-carrier protein] + NADP+ <=> Acetoacetyl-[acp] + NADPH + H+ (R04533, EC 1.1.1.100). Catalysed by 3-oxoacyl-[acyl-carrier protein] reductase: ACETAC_00280, fabG (ACETAC_06935).
Step 3: (3R)-3-Hydroxybutanoyl-[acyl-carrier protein] <=> But-2-enoyl-[acyl-carrier protein]. (3R)-3-Hydroxybutanoyl-[acyl-carrier protein] <=> But-2-enoyl-[acyl-carrier protein] + H2O (R04428, EC 4.2.1.59). Catalysed by 3-hydroxyacyl-[acyl-carrier-protein] dehydratase: fabZ (ACETAC_01990).
Step 4: But-2-enoyl-[acyl-carrier protein] <=> Butyryl-[acp]. Butyryl-[acp] + NAD+ <=> But-2-enoyl-[acyl-carrier protein] + NADH + H+ (R04429, EC 1.3.1.9). Catalysed by enoyl-[acyl-carrier protein] reductase II: fabK (ACETAC_06945).
Step 5: Butyryl-[acp] + Malonyl-[acyl-carrier protein] => 3-Oxohexanoyl-[acp]. Butyryl-[acp] + Malonyl-[acyl-carrier protein] <=> 3-Oxohexanoyl-[acp] + CO2 + Acyl-carrier protein (R04952, EC 2.3.1.179). Catalysed by 3-oxoacyl-[acyl-carrier-protein] synthase II: fabF.
Step 6: 3-Oxohexanoyl-[acp] <=> (3R)-3-Hydroxyhexanoyl-[acyl-carrier protein]. (3R)-3-Hydroxyhexanoyl-[acyl-carrier protein] + NADP+ <=> 3-Oxohexanoyl-[acp] + NADPH + H+ (R04953, EC 1.1.1.100). Catalysed by 3-oxoacyl-[acyl-carrier protein] reductase: ACETAC_00280, fabG.
Step 7: (3R)-3-Hydroxyhexanoyl-[acyl-carrier protein] <=> trans-Hex-2-enoyl-[acp]. (3R)-3-Hydroxyhexanoyl-[acyl-carrier protein] <=> trans-Hex-2-enoyl-[acp] + H2O (R04954, EC 4.2.1.59). Catalysed by 3-hydroxyacyl-[acyl-carrier-protein] dehydratase: fabZ.
Step 8: trans-Hex-2-enoyl-[acp] <=> Hexanoyl-[acp]. Hexanoyl-[acp] + NAD+ <=> trans-Hex-2-enoyl-[acp] + NADH + H+ (R04955, EC 1.3.1.9). Catalysed by enoyl-[acyl-carrier protein] reductase II: fabK.
Step 9: Hexanoyl-[acp] + Malonyl-[acyl-carrier protein] => 3-Oxooctanoyl-[acp]. Hexanoyl-[acp] + Malonyl-[acyl-carrier protein] <=> 3-Oxooctanoyl-[acp] + CO2 + Acyl-carrier protein (R04957, EC 2.3.1.179). Catalysed by 3-oxoacyl-[acyl-carrier-protein] synthase II: fabF.
Step 10: 3-Oxooctanoyl-[acp] <=> (3R)-3-Hydroxyoctanoyl-[acyl-carrier protein]. (3R)-3-Hydroxyoctanoyl-[acyl-carrier protein] + NADP+ <=> 3-Oxooctanoyl-[acp] + NADPH + H+ (R04536, EC 1.1.1.100). Catalysed by 3-oxoacyl-[acyl-carrier protein] reductase: ACETAC_00280, fabG.
Step 11: (3R)-3-Hydroxyoctanoyl-[acyl-carrier protein] <=> trans-Oct-2-enoyl-[acp]. (3R)-3-Hydroxyoctanoyl-[acyl-carrier protein] <=> trans-Oct-2-enoyl-[acp] + H2O (R04537, EC 4.2.1.59). Catalysed by 3-hydroxyacyl-[acyl-carrier-protein] dehydratase: fabZ.
Step 12: trans-Oct-2-enoyl-[acp] <=> Octanoyl-[acp]. Octanoyl-[acp] + NAD+ <=> trans-Oct-2-enoyl-[acp] + NADH + H+ (R04958, EC 1.3.1.9). Catalysed by enoyl-[acyl-carrier protein] reductase II: fabK.
Step 13: Octanoyl-[acp] + Malonyl-[acyl-carrier protein] => 3-Oxodecanoyl-[acp]. Octanoyl-[acp] + Malonyl-[acyl-carrier protein] <=> 3-Oxodecanoyl-[acp] + CO2 + Acyl-carrier protein (R04960, EC 2.3.1.179). Catalysed by 3-oxoacyl-[acyl-carrier-protein] synthase II: fabF.
Step 14: 3-Oxodecanoyl-[acp] <=> (3R)-3-Hydroxydecanoyl-[acyl-carrier protein]. (3R)-3-Hydroxydecanoyl-[acyl-carrier protein] + NADP+ <=> 3-Oxodecanoyl-[acp] + NADPH (R04534, EC 1.1.1.100). Catalysed by 3-oxoacyl-[acyl-carrier protein] reductase: ACETAC_00280, fabG.
Step 15: (3R)-3-Hydroxydecanoyl-[acyl-carrier protein] <=> trans-Dec-2-enoyl-[acp]. (3R)-3-Hydroxydecanoyl-[acyl-carrier protein] <=> trans-Dec-2-enoyl-[acp] + H2O (R04535, EC 4.2.1.59). Catalysed by 3-hydroxyacyl-[acyl-carrier-protein] dehydratase: fabZ.
Step 16: trans-Dec-2-enoyl-[acp] <=> Decanoyl-[acp]. Decanoyl-[acp] + NAD+ <=> trans-Dec-2-enoyl-[acp] + NADH + H+ (R04961, EC 1.3.1.9). Catalysed by enoyl-[acyl-carrier protein] reductase II: fabK.
Step 17: Decanoyl-[acp] + Malonyl-[acyl-carrier protein] => 3-Oxododecanoyl-[acp]. Decanoyl-[acp] + Malonyl-[acyl-carrier protein] <=> 3-Oxododecanoyl-[acp] + CO2 + Acyl-carrier protein (R04963, EC 2.3.1.179). Catalysed by 3-oxoacyl-[acyl-carrier-protein] synthase II: fabF.
Step 18: 3-Oxododecanoyl-[acp] <=> (3R)-3-Hydroxydodecanoyl-[acyl-carrier protein]. (3R)-3-Hydroxydodecanoyl-[acyl-carrier protein] + NADP+ <=> 3-Oxododecanoyl-[acp] + NADPH + H+ (R04964, EC 1.1.1.100). Catalysed by 3-oxoacyl-[acyl-carrier protein] reductase: ACETAC_00280, fabG.
Step 19: (3R)-3-Hydroxydodecanoyl-[acyl-carrier protein] <=> trans-Dodec-2-enoyl-[acp]. (3R)-3-Hydroxydodecanoyl-[acyl-carrier protein] <=> trans-Dodec-2-enoyl-[acp] + H2O (R04965, EC 4.2.1.59). Catalysed by 3-hydroxyacyl-[acyl-carrier-protein] dehydratase: fabZ.
Step 20: trans-Dodec-2-enoyl-[acp] <=> Dodecanoyl-[acyl-carrier protein]. Dodecanoyl-[acyl-carrier protein] + NAD+ <=> trans-Dodec-2-enoyl-[acp] + NADH + H+ (R04724, EC 1.3.1.9). Catalysed by enoyl-[acyl-carrier protein] reductase II: fabK.
Step 21: Dodecanoyl-[acyl-carrier protein] + Malonyl-[acyl-carrier protein] => 3-Oxotetradecanoyl-[acp]. Dodecanoyl-[acyl-carrier protein] + Malonyl-[acyl-carrier protein] <=> 3-Oxotetradecanoyl-[acp] + CO2 + Acyl-carrier protein (R04726, EC 2.3.1.179). Catalysed by 3-oxoacyl-[acyl-carrier-protein] synthase II: fabF.
Step 22: 3-Oxotetradecanoyl-[acp] <=> (3R)-3-Hydroxytetradecanoyl-[acyl-carrier protein]. (3R)-3-Hydroxytetradecanoyl-[acyl-carrier protein] + NADP+ <=> 3-Oxotetradecanoyl-[acp] + NADPH + H+ (R04566, EC 1.1.1.100). Catalysed by 3-oxoacyl-[acyl-carrier protein] reductase: ACETAC_00280, fabG.
Step 23: (3R)-3-Hydroxytetradecanoyl-[acyl-carrier protein] <=> trans-Tetradec-2-enoyl-[acp]. (3R)-3-Hydroxytetradecanoyl-[acyl-carrier protein] <=> trans-Tetradec-2-enoyl-[acp] + H2O (R04568, EC 4.2.1.59). Catalysed by 3-hydroxyacyl-[acyl-carrier-protein] dehydratase: fabZ.
Step 24: trans-Tetradec-2-enoyl-[acp] <=> Tetradecanoyl-[acp]. Tetradecanoyl-[acp] + NAD+ <=> trans-Tetradec-2-enoyl-[acp] + NADH + H+ (R04966, EC 1.3.1.9). Catalysed by enoyl-[acyl-carrier protein] reductase II: fabK.
Step 25: Tetradecanoyl-[acp] + Malonyl-[acyl-carrier protein] => 3-Oxohexadecanoyl-[acp]. Tetradecanoyl-[acp] + Malonyl-[acyl-carrier protein] <=> 3-Oxohexadecanoyl-[acp] + CO2 + Acyl-carrier protein (R04968, EC 2.3.1.179). Catalysed by 3-oxoacyl-[acyl-carrier-protein] synthase II: fabF.
Step 26: 3-Oxohexadecanoyl-[acp] <=> (3R)-3-Hydroxypalmitoyl-[acyl-carrier protein]. (3R)-3-Hydroxypalmitoyl-[acyl-carrier protein] + NADP+ <=> 3-Oxohexadecanoyl-[acp] + NADPH + H+ (R04543, EC 1.1.1.100). Catalysed by 3-oxoacyl-[acyl-carrier protein] reductase: ACETAC_00280, fabG.
Step 27: (3R)-3-Hydroxypalmitoyl-[acyl-carrier protein] <=> trans-Hexadec-2-enoyl-[acp]. (3R)-3-Hydroxypalmitoyl-[acyl-carrier protein] <=> trans-Hexadec-2-enoyl-[acp] + H2O (R04544, EC 4.2.1.59). Catalysed by 3-hydroxyacyl-[acyl-carrier-protein] dehydratase: fabZ.
Step 28: trans-Hexadec-2-enoyl-[acp] <=> Hexadecanoyl-[acp]. Hexadecanoyl-[acp] + NAD+ <=> trans-Hexadec-2-enoyl-[acp] + NADH + H+ (R04969, EC 1.3.1.9). Catalysed by enoyl-[acyl-carrier protein] reductase II: fabK.

Fatty acid biosynthesis, initiation (module M00082, partly present):
Step 1: Acetyl-CoA <=> Malonyl-CoA. ATP + Acetyl-CoA + HCO3- <=> ADP + Orthophosphate + Malonyl-CoA (R00742, EC 6.4.1.2). Catalysed by acetyl-CoA carboxylase, biotin carboxylase subunit: accC (ACETAC_02300).
Step 2: Malonyl-CoA => Malonyl-[acyl-carrier protein]. Malonyl-CoA + Acyl-carrier protein <=> CoA + Malonyl-[acyl-carrier protein] (R01626, EC 2.3.1.39). Catalysed by [acyl-carrier-protein] S-malonyltransferase: fabD (ACETAC_06940).
Step 3: From the substrate of step 1: Acetyl-CoA => Acetyl-[acyl-carrier protein]. Reaction R01624.
Step 4: Acetyl-[acyl-carrier protein] + Malonyl-[acyl-carrier protein] => Acetoacetyl-[acp]. Reaction R04355 (fabF), as in step 1 of module M00083.
- Alternative to steps 3-4: Acetyl-CoA + Malonyl-[acyl-carrier protein] => Acetoacetyl-[acp]. Acetyl-CoA + Malonyl-[acyl-carrier protein] <=> Acetoacetyl-[acp] + CoA + CO2 (R10707, EC 2.3.1.180). Catalysed by 3-oxoacyl-[acyl-carrier-protein] synthase III: ACETAC_06485, ACETAC_06950.

Further reactions:
- Acyl-[acyl-carrier protein] + Malonyl-[acyl-carrier protein] => 3-Oxoacyl-[acyl-carrier protein]. Acyl-[acyl-carrier protein] + Malonyl-[acyl-carrier protein] <=> 3-Oxoacyl-[acyl-carrier protein] + CO2 + Acyl-carrier protein (R02768, EC 2.3.1.179). Catalysed by 3-oxoacyl-[acyl-carrier-protein] synthase II: fabF.
- 3-Oxoacyl-[acyl-carrier protein] <=> (3R)-3-Hydroxyacyl-[acyl-carrier protein]. (3R)-3-Hydroxyacyl-[acyl-carrier protein] + NADP+ <=> 3-Oxoacyl-[acyl-carrier protein] + NADPH + H+ (R02767, EC 1.1.1.100). Catalysed by 3-oxoacyl-[acyl-carrier protein] reductase: ACETAC_00280, fabG.
- (3R)-3-Hydroxyacyl-[acyl-carrier protein] <=> trans-2,3-Dehydroacyl-[acyl-carrier protein]. (3R)-3-Hydroxyacyl-[acyl-carrier protein] <=> trans-2,3-Dehydroacyl-[acyl-carrier protein] + H2O (R10208, EC 4.2.1.59). Catalysed by 3-hydroxyacyl-[acyl-carrier-protein] dehydratase: fabZ.
- trans-2,3-Dehydroacyl-[acyl-carrier protein] <=> Acyl-[acyl-carrier protein]. Acyl-[acyl-carrier protein] + NAD+ <=> trans-2,3-Dehydroacyl-[acyl-carrier protein] + NADH + H+ (R01403, EC 1.3.1.9). Catalysed by enoyl-[acyl-carrier protein] reductase II: fabK.
- Hexadecanoyl-[acp] + Malonyl-[acyl-carrier protein] => 3-Oxostearoyl-[acp]. Hexadecanoyl-[acp] + Malonyl-[acyl-carrier protein] <=> 3-Oxostearoyl-[acp] + Acyl-carrier protein + CO2 (R07762, EC 2.3.1.179). Catalysed by 3-oxoacyl-[acyl-carrier-protein] synthase II: fabF.
- 3-Oxostearoyl-[acp] <=> (3R)-3-Hydroxyoctadecanoyl-[acyl-carrier protein]. 3-Oxostearoyl-[acp] + NADPH + H+ <=> (3R)-3-Hydroxyoctadecanoyl-[acyl-carrier protein] + NADP+ (R07763, EC 1.1.1.100). Catalysed by 3-oxoacyl-[acyl-carrier protein] reductase: ACETAC_00280, fabG.
- (3R)-3-Hydroxyoctadecanoyl-[acyl-carrier protein] <=> (2E)-Octadecenoyl-[acp]. (3R)-3-Hydroxyoctadecanoyl-[acyl-carrier protein] <=> (2E)-Octadecenoyl-[acp] + H2O (R07764, EC 2.3.1.-, 4.2.1.-). Catalysed by 3-hydroxyacyl-[acyl-carrier-protein] dehydratase: fabZ.
- (2E)-Octadecenoyl-[acp] <=> Octadecanoyl-[acyl-carrier protein]. (2E)-Octadecenoyl-[acp] + NADH + H+ <=> Octadecanoyl-[acyl-carrier protein] + NAD+ (R07765, EC 1.3.1.9). Catalysed by enoyl-[acyl-carrier protein] reductase II: fabK.

Modules complete in this genome:
- Fatty acid biosynthesis, elongation (M00083)
